Organism: Setaria viridis. Proteins placed by automatic annotation (unreviewed entries).

Sub-pathway: allantoate from (S)-allantoin
Step 1 of 1: allantoinase (EC 3.5.2.5). Genes: SEVIR_3G014400v2 (A0A4U6V765)
  (S)-allantoin + H2O = allantoate + H(+) [RHEA:17029]

Pathway: (S)-allantoin degradation (nitrogen metabolism) in Setaria viridis.
